Citrate cycle (TCA cycle) in Archaeoglobus fulgidus DSM 4304
Subsystem of KBase model GCF_000008665.1, a genome-scale metabolic model of Archaeoglobus fulgidus DSM 4304. It holds 8 reactions and 8 genes.
The model file names no subsystems; reactions are grouped by the subsystem or pathway that their identifiers have in BiGG, VMH, KEGG or MetaCyc, so a group may be only a fragment of its pathway.

- NAD + L-Malate <-> NADH + Oxaloacetate + H+ in the cytosol. (S)-malate:NAD+ oxidoreductase (EC 1.1.1.299, 1.1.1.37), encoded by mdh [AF_RS04335].
- H2O + Acetyl-CoA + Oxaloacetate -> CoA + H+ + Citrate in the cytosol. acetyl-CoA:oxaloacetate C-acetyltransferase (thioester-hydrolysing) (EC 2.3.3.1, 2.3.3.16, 2.3.3.3), encoded by AF_RS06770.
- Citrate <-> H2O + cis-Aconitate in the cytosol. citrate hydro-lyase (cis-aconitate-forming) (EC 4.2.1.3, 4.2.1.4), encoded by AF_RS11065.
- Isocitrate <-> H2O + cis-Aconitate in the cytosol. isocitrate hydro-lyase (cis-aconitate-forming) (EC 4.2.1.3), encoded by AF_RS11065.
- ATP + CoA + Succinate <-> ADP + Phosphate + Succinyl-CoA in the cytosol. Succinate:CoA ligase (ADP-forming) (EC 6.2.1.5), encoded by sucC [AF_RS10990] and sucD [AF_RS10985] and sucD [AF_RS07765] and sucC [AF_RS07770].
- L-Malate <-> H2O + Fumarate in the cytosol. (S)-malate hydro-lyase (fumarate-forming) (EC 4.2.1.2), encoded by AF_RS05550 and AF_RS05555.
- NADP + Isocitrate <-> NADPH + H+ + Oxalosuccinate in the cytosol. Isocitrate:NADP+ oxidoreductase (decarboxylating) (EC 1.1.1.42), encoded by icd [AF_RS03290].
- H+ + Oxalosuccinate -> CO2 + 2-Oxoglutarate in the cytosol. oxalosuccinate carboxy-lyase (2-oxoglutarate-forming) (EC 1.1.1.42, 4.1.1.-), encoded by icd [AF_RS03290].

Genes: icd, mdh, sucC, sucD, AF_RS05550, AF_RS05555, AF_RS11065, AF_RS06770